# CYP19A1
Organism: Homo sapiens

Predicted complexes listed under this subunit:
- A0A8I5KSH1, CYP19A1 [hu.MAP3]
- A0A8I5KSH1, CYP19A1, SNX14 [hu.MAP3]
- A0A8I5KSH1, CYP19A1, CD200, SNX14 [hu.MAP3]